# Chromatin organisation > post-translational histone modification > histone acetylation > NuA4 histone acetyltransferase complex > Piccolo module > acetyltransferase component HAM

Organism: Marchantia polymorpha
Source: MapMan bin assignment (MapMan store resource 538)

Genes assigned to this bin (2):
- mapoly0014s0220
- mapoly0014s0119

Identifier: 12.3.2.1.1.3
Parent bin: Chromatin organisation > post-translational histone modification > histone acetylation > NuA4 histone acetyltransferase complex > Piccolo module
